L-asparagine biosynthesis in Shimwellia blattae DSM 4481 = NBRC 105725

Class: Amino-acid biosynthesis. Proteins placed by automatic annotation (unreviewed entries).

Sub-pathway: L-asparagine from L-aspartate (ammonia route)
Step 1 of 1: aspartate--ammonia ligase (EC 6.3.1.1). Genes: asnA (EBL_c39680, I2BEN8)
  L-aspartate + NH4(+) + ATP = L-asparagine + AMP + diphosphate + H(+) [RHEA:11372]
